Organism: Labilibaculum antarcticum SPP2, genome GCF_002356295.1 (Bacteroidota); 10 of 16 orthologous groups of one pathway present.

- RsmA, 16S rRNA A1518 and A1519 N6-dimethyltransferase RsmA/KsgA/DIM1 (COG0030; EC 2.1.1.182): ALGA_RS06685 (WP_096428593.1, 263 aa)
- RsmC, 16S rRNA G1207 or 23S rRNA G1835 methylase RsmC/RlmG (COG2813; EC 2.1.1.172;EC 2.1.1.174): ALGA_RS03415 (WP_145957565.1, 395 aa)
- RsmD, 16S rRNA G966 N2-methylase RsmD (COG0742; EC 2.1.1.171): ALGA_RS15560 (WP_096430671.1, 182 aa)
- RsmE, 16S rRNA U1498 N3-methylase RsmE (COG1385; EC 2.1.1.193): ALGA_RS00785 (WP_096427487.1, 233 aa)
- RsmG, 16S rRNA G527 N7-methylase RsmG (COG0357; EC 2.1.1.170): ALGA_RS11945 (WP_096429515.1, 206 aa)
- RmsH, 16S rRNA C1402 N4-methylase RsmH (COG0275; EC 2.1.1.199): ALGA_RS11615 (WP_096429456.1, 301 aa)
- RsmI, 16S rRNA C1402 (ribose-2'-O) methylase RsmI (COG0313; EC 2.1.1.198): ALGA_RS12100 (WP_096429540.1, 237 aa), ALGA_RS14320 (WP_096430132.1, 235 aa)
- RimM, 16S rRNA maturation factor RimM (COG0806): ALGA_RS07075 (WP_096428661.1, 181 aa)
- RsuA, 16S rRNA U516 or 23S rRNA U2605 pseudouridylate synthase RsuA (COG1187; EC 5.4.99.19): ALGA_RS14630 (WP_096430234.1, 241 aa), ALGA_RS23370 (WP_096429293.1, 466 aa)
- YbeY, 16S rRNA maturation RNase YbeY (COG0319): ALGA_RS09115 (WP_096429027.1, 141 aa)
Not found in this genome: RsmB (COG0144), IMP4 (COG2136), Nop10 (COG2260), Tsr3 (COG2042), GAR1 (COG3277), RlmE (COG0293)

Pathway or system: 16S rRNA modification.
